Galactose metabolism in Phasianus colchicus

Class: Carbohydrate metabolism. Proteins placed by automatic annotation (unreviewed entries).

Member: aldose 1-epimerase (EC 5.1.3.3). Genes: GALM (A0A669P034)
  alpha-D-glucose = beta-D-glucose [RHEA:10264]
  alpha-D-galactose = beta-D-galactose [RHEA:28675]
Member: UDP-glucose--hexose-1-phosphate uridylyltransferase (EC 2.7.7.12). Genes: ENSPCLG00000015787.1 (A0A669QD31)
  alpha-D-galactose 1-phosphate + UDP-alpha-D-glucose = alpha-D-glucose 1-phosphate + UDP-alpha-D-galactose [RHEA:13989]
